Carnitine biosynthesis in Didymodactylos carnosus

Class: Amine and polyamine biosynthesis. Proteins placed by automatic annotation (unreviewed entries).

Other members. Genes: GPM918_LOCUS13604 (A0A814GLV1), GPM918_LOCUS18187 (A0A814N7A2)
